L-methionine biosynthesis via salvage pathway in Pieris macdunnoughi

Class: Amino-acid biosynthesis. Proteins placed by automatic annotation (unreviewed entries).

Sub-pathway: S-methyl-5-thio-alpha-D-ribose 1-phosphate from S-methyl-5'-thioadenosine (phosphorylase route)
Step 1 of 1: S-methyl-5'-thioadenosine phosphorylase (EC 2.4.2.28). Genes: PMACD_LOCUS1704 (A0A821MF80)
  S-methyl-5'-thioadenosine + phosphate = 5-(methylsulfanyl)-alpha-D-ribose 1-phosphate + adenine [RHEA:11852]

Sub-pathway: L-methionine from S-methyl-5-thio-alpha-D-ribose 1-phosphate
Step 1 of 6: S-methyl-5-thioribose-1-phosphate isomerase (EC 5.3.1.23). Genes: PMACD_LOCUS4300 (A0A821Q5G2)
  5-(methylsulfanyl)-alpha-D-ribose 1-phosphate = 5-(methylsulfanyl)-D-ribulose 1-phosphate [RHEA:19989]
Step 2 of 6: methylthioribulose 1-phosphate dehydratase (EC 4.2.1.109). Genes: PMACD_LOCUS7016 (A0A821S7X5)
  5-(methylsulfanyl)-D-ribulose 1-phosphate = 5-methylsulfanyl-2,3-dioxopentyl phosphate + H2O [RHEA:15549]
Step 3 of 6: acireductone synthase (EC 3.1.3.77). Genes: PMACD_LOCUS8594 (A0A821TC84)
  5-methylsulfanyl-2,3-dioxopentyl phosphate + H2O = 1,2-dihydroxy-5-(methylsulfanyl)pent-1-en-3-one + phosphate [RHEA:21700]
Step 5 of 6: acireductone dioxygenase (Ni(2+)-requiring) (EC 1.13.11.53); acireductone dioxygenase (Fe(2+)-requiring) (EC 1.13.11.54). Genes: PMACD_LOCUS9131 (A0A821TTH3)
  1,2-dihydroxy-5-(methylsulfanyl)pent-1-en-3-one + O2 = 3-(methylsulfanyl)propanoate + CO + formate + 2 H(+) [RHEA:14161]
  1,2-dihydroxy-5-(methylsulfanyl)pent-1-en-3-one + O2 = 4-methylsulfanyl-2-oxobutanoate + formate + 2 H(+) [RHEA:24504]
